Organism: Brachypodium distachyon
Source: MapMan bin assignment (PLAZA 5.0)

Genes assigned to this bin (40):
- Bradi1g00200
- Bradi1g06452
- Bradi2g41093
- Bradi3g31720
- Bradi3g31737
- Bradi3g31810
- Bradi3g31827
- Bradi3g31880
- LOC100821193 (probable glutathione S-transferase GSTU6)
- LOC100822632 (probable glutathione S-transferase GSTU6)
- LOC100825008 (probable glutathione S-transferase GSTU6)
- LOC100825619 (probable glutathione S-transferase GSTU6)
- LOC100827570 (probable glutathione S-transferase GSTU6)
- LOC100828712 (probable glutathione S-transferase GSTU6)
- LOC100829746 (glutathione transferase GST 23)
- LOC100830692 (probable glutathione S-transferase)
- LOC100832823 (probable glutathione S-transferase GSTU6)
- LOC100833367 (glutathione transferase GST 23)
- LOC100834887 (probable glutathione S-transferase GSTU1)
- LOC100835328 (glutathione transferase GST 23)
- LOC100836544 (probable glutathione S-transferase GSTU6)
- LOC100836613 (glutathione S-transferase U24)
- LOC100838684 (probable glutathione S-transferase GSTU6)
- LOC100841117 (probable glutathione S-transferase GSTU6)
- LOC100841559 (probable glutathione S-transferase GSTU6)
- LOC100841867 (uncharacterized LOC100841867)
- LOC100841993 (probable glutathione S-transferase GSTU6)
- LOC100842469 (probable glutathione S-transferase GSTU6)
- LOC100842742 (glutathione S-transferase U8)
- LOC100842777 (uncharacterized LOC100842777)
- LOC100843078 (probable glutathione S-transferase GSTU6)
- LOC100843120 (probable glutathione S-transferase GSTU6)
- LOC100843347 (glutathione S-transferase U8)
- LOC100843378 (uncharacterized LOC100843378)
- LOC100844487 (uncharacterized LOC100844487)
- LOC100844756 (glutathione transferase GST 23)
- LOC100844797 (probable glutathione S-transferase GSTU6)
- LOC100846577 (probable glutathione S-transferase GSTU6)
- LOC112268493 (probable glutathione S-transferase GSTU6)
- LOC112270028 (probable glutathione S-transferase GSTU1)

MapMan bin: Redox homeostasis > glutathione-based redox regulation > glutathione S-transferase activities > class tau glutathione S-transferase
Identifier: 10.3.3.3
Parent bin: Redox homeostasis > glutathione-based redox regulation > glutathione S-transferase activities
